Organism: Brenneria alni. Proteins placed by automatic annotation (unreviewed entries).

Member: pyruvate, water dikinase (EC 2.7.9.2). Genes: BIY29_03910 (A0A421DS13)
  pyruvate + ATP + H2O = phosphoenolpyruvate + AMP + phosphate + 2 H(+) [RHEA:11364]
Member: glucose-6-phosphate isomerase (EC 5.3.1.9). Genes: pgi (BIY29_15660, A0A421DKQ6)
  alpha-D-glucose 6-phosphate = beta-D-fructose 6-phosphate [RHEA:11816]
Member: triose-phosphate isomerase (EC 5.3.1.1). Genes: tpiA (BIY29_04915, A0A421DRA0)
  D-glyceraldehyde 3-phosphate = dihydroxyacetone phosphate [RHEA:18585]
Member: phosphoenolpyruvate carboxykinase (ATP) (EC 4.1.1.49). Genes: pckA (BIY29_07745, A0A421DQ16)
  oxaloacetate + ATP = phosphoenolpyruvate + ADP + CO2 [RHEA:18617]

Pathway: gluconeogenesis (carbohydrate biosynthesis) in Brenneria alni.
